Pathway: Biosynthesis of various plant secondary metabolites - Paenibacillus albicereus
KEGG pathway palr00999
Organism: Paenibacillus albicereus (Prokaryotes > Bacteria > Bacilli > Paenibacillus)
The steps and any description are KEGG's general ones. This genome's genes are matched to them by orthology.
Class: Metabolism > Biosynthesis of other secondary metabolites

Reactions
* L-Methionine => S-Adenosyl-L-methionine. Orthophosphate + Diphosphate + S-Adenosyl-L-methionine <=> ATP + L-Methionine + H2O (R00177, EC 2.5.1.6). Catalysed by S-adenosylmethionine synthetase: HGI30_21200.
* cis-beta-D-Glucosyl-2-hydroxycinnamate => cis-2-Hydroxycinnamate. cis-beta-D-Glucosyl-2-hydroxycinnamate + H2O <=> cis-2-Hydroxycinnamate + D-Glucose (R04998, EC 3.2.1.21). Catalysed by beta-glucosidase: HGI30_21605.
* 3-Dehydroshikimate => 3,5-Dehydroshikimate. 3-Dehydroshikimate + NADP+ <=> 3,5-Dehydroshikimate + NADPH + H+ (R12885, EC 1.1.1.25). Catalysed by shikimate dehydrogenase: aroE (HGI30_14500).
